Vitamin B2 metabolism in Escherichia coli ERR2221250
Subsystem of AGORA2 Escherichia coli ERR2221250, a genome-scale metabolic model of Escherichia coli ERR2221250, version 2.01. It holds 13 reactions and 15 genes.

reaction | equation | compartment | EC | gene rule | PMID
3,4-Dihydroxy-2-butanone-4-phosphate synthase | D-ribulose 5-phosphate(2-) -> 3,4-dihydroxy-2-butanone 4-phosphate + Formate + H+ | cytosol | 4.1.99.12 | ERR2221250.contigs.RAST.CDS.4561 and ERR2221250.contigs.RAST.CDS.1138 | -
riboflavin synthase | 4-(1-D-Ribitylamino)-5-aminouracil + 3,4-dihydroxy-2-butanone 4-phosphate -> 6,7-Dimethyl-8-(1-D-ribityl)lumazine + 2 H2O + phosphate | cytosol | 2.5.1.9 | ERR2221250.contigs.RAST.CDS.1334 | -
riboflavin synthase | 2 6,7-Dimethyl-8-(1-D-ribityl)lumazine -> 4-(1-D-Ribitylamino)-5-aminouracil + Riboflavin | cytosol | 2.5.1.9 | ERR2221250.contigs.RAST.CDS.5246 | -
Riboflavin Kinase | ATP + Riboflavin -> ADP + FMN + H+ | cytosol | 2.7.1.26 | ERR2221250.contigs.RAST.CDS.2518 and ERR2221250.contigs.RAST.CDS.2518 | -
FMN Adenylyltransferase | ATP + FMN + H+ -> FAD + Diphosphate | cytosol | 2.7.7.2 | ERR2221250.contigs.RAST.CDS.2518 and ERR2221250.contigs.RAST.CDS.2518 | -
FMN reductase | FMN + H+ + NADH -> Reduced FMN + NAD+ | cytosol | 1.5.1.29 | ERR2221250.contigs.RAST.CDS.3688 | -
Ferroxidase | 4 Fe2+ + 4 H+ + O2 -> 4 Fe3+ + 2 H2O | cytosol | 1.16.3.1 | ERR2221250.contigs.RAST.CDS.3811 | -
GTP cyclohydrolase II | GTP + 3 H2O -> 2,5-Diamino-6-hydroxy-4-(5-phosphoribosylamino)-pyrimidine + Formate + 2 H+ + Diphosphate | cytosol | 3.5.4.25 | ERR2221250.contigs.RAST.CDS.1138 | -
diaminohydroxyphosphoribosylaminopyrimidine deaminase | 2,5-Diamino-6-hydroxy-4-(5-phosphoribosylamino)-pyrimidine + H2O + H+ -> 5-Amino-6-(5-phosphoribosylamino)uracil + Ammonium | cytosol | 3.5.4.26 | ERR2221250.contigs.RAST.CDS.1333 and ERR2221250.contigs.RAST.CDS.1333 | -
5-amino-6-(5-phosphoribosylamino)uracil reductase | 5-Amino-6-(5-phosphoribosylamino)uracil + H+ + NADPH -> 5-Amino-6-(5-phosphoribitylamino)uracil + NADP+ | cytosol | 1.1.1.193 | ERR2221250.contigs.RAST.CDS.1333 | -
pyrimidine phosphatase | 5-Amino-6-(5-phosphoribitylamino)uracil + H2O -> 4-(1-D-Ribitylamino)-5-aminouracil + phosphate | cytosol | 3.1.3.- | - | -
GTP diphosphokinase | ATP + GTP -> AMP + Guanosine 3-diphosphate 5-triphosphate + H+ | cytosol | 2.7.6.5 | ERR2221250.contigs.RAST.CDS.1826 or ERR2221250.contigs.RAST.CDS.2018 | -
5-Nucleotidase (dTMP) | H2O + NMN -> phosphate + N-Ribosylnicotinamide | cytosol | 3.1.3.35, 3.1.3.5, 3.1.3.89 | (ERR2221250.contigs.RAST.CDS.1249 or ERR2221250.contigs.RAST.CDS.1246 or ERR2221250.contigs.RAST.CDS.1247 or ERR2221250.contigs.RAST.CDS.903) or ERR2221250.contigs.RAST.CDS.3066 | -

Genes: ERR2221250.contigs.RAST.CDS.1333, ERR2221250.contigs.RAST.CDS.4561, ERR2221250.contigs.RAST.CDS.1138, ERR2221250.contigs.RAST.CDS.3811, ERR2221250.contigs.RAST.CDS.2518, ERR2221250.contigs.RAST.CDS.3688, ERR2221250.contigs.RAST.CDS.1826, ERR2221250.contigs.RAST.CDS.2018, ERR2221250.contigs.RAST.CDS.1249, ERR2221250.contigs.RAST.CDS.1246, ERR2221250.contigs.RAST.CDS.1247, ERR2221250.contigs.RAST.CDS.903, ERR2221250.contigs.RAST.CDS.3066, ERR2221250.contigs.RAST.CDS.1334, ERR2221250.contigs.RAST.CDS.5246